Biotin biosynthesis in Bacillus licheniformis DSM 13 = ATCC 14580

Class: Cofactor biosynthesis. Proteins placed by automatic annotation (unreviewed entries).

Sub-pathway: 7,8-diaminononanoate from 8-amino-7-oxononanoate (SAM route)
Step 1 of 1: adenosylmethionine--8-amino-7-oxononanoate transaminase (EC 2.6.1.62). Genes: bioA (BL00953, Q65ML2)
  (8S)-8-amino-7-oxononanoate + S-adenosyl-L-methionine = S-adenosyl-4-methylsulfanyl-2-oxobutanoate + (7R,8S)-7,8-diammoniononanoate [RHEA:16861]

Not placed at a step:
Member: 8-amino-7-oxononanoate synthase (EC 2.3.1.47). Genes: kbl (BL03659, Q65JE6)
  6-carboxyhexanoyl-[ACP] + L-alanine + H(+) = (8S)-8-amino-7-oxononanoate + holo-[ACP] + CO2 [RHEA:42288]
